MapMan bin: Vesicle trafficking > Golgi-ER retrograde trafficking > protein cargo receptor activities > K/HDEL-signature cargo receptor (ERD2)
Species: Actinidia chinensis
Database: MapMan bin assignment (PLAZA 5.0)
Identifier: 22.2.2.4
Parent bin: Vesicle trafficking > Golgi-ER retrograde trafficking > protein cargo receptor activities

Genes assigned to this bin (3):
- Actinidia18701
- Actinidia35605
- Actinidia11418
